Organism: Rattus norvegicus (translated from human by orthology)
Modification: phosphorylation
Evidence: text mining, prediction, high-throughput screens or automatic expansion of pathway diagrams; not curated as such by hand; the effect may be indirect

Proteins and sites reported downstream:
- Hdac1: Ser421 [Sparser; PMID 29803790, 30875794]
- Hspb1: Ser86 [RLIMS-P, Sparser; PMID 24816797]
- Nfatc4: Ser272 [PhosphoNetworks]; Ser289 [PhosphoNetworks]
- Nlk: Thr298 [Reactome]
- Prkaca: Thr198 [PhosphoNetworks]

Upstream protein: Nlkl1